Clusters of the STRING functional association network
Organism: Bacillus spizizenii TU-B-10

Glycine catabolic process, and Oxidoreductase activity, acting on the CH-NH2 group of donors, NAD or NADP as acceptor: glsA, glsA-2, gltB, gltA, gudB, gcvPB, gcvPA, gcvT, gcvH, rocG
Oxidoreductase activity, acting on the CH-NH2 group of donors, NAD or NADP as acceptor: glsA-2, gltB, gltA, gudB, rocG
Tricarboxylic acid cycle, and Oxalate metabolic process: citA, pyc, sucC, sucD, acnA, oxdD, yqiQ, mmgE, mmgD, sdhB, sdhA, sdhC, mdh, icd, citZ, ystJ, pckA, fumC
Tricarboxylic acid cycle: citA, sucC, sucD, acnA, mmgD, sdhB, sdhA, sdhC, mdh, icd, citZ, ystJ, fumC
Citrate synthase, and Tricarboxylic acid cycle: citA, acnA, mmgD, mdh, icd, citZ, ystJ, fumC
Succinyl-CoA synthetase-like, and Succinate dehydrogenase activity: sucC, sucD, sdhB, sdhA, sdhC
Mixed, incl. Chloroalkane and chloroalkene degradation, and acetyl-CoA biosynthetic process: cypD, GYO_RS26555, GYO_RS28000, GYO_RS29905, GYO_RS32570, dhaS, adhB, GYO_RS35545, ackA, mbcS, acsA, pta, GYO_RS41965, GYO_RS42470
glyceraldehyde-3-phosphate dehydrogenase (NAD+) (non-phosphorylating) activity, and Amine oxidase: cypD, GYO_RS32570, dhaS, GYO_RS41965, GYO_RS42470
acetyl-CoA biosynthetic process, and C-acyltransferase activity: GYO_RS26555, ackA, mbcS, acsA, pta
Glycerolipid metabolism, and Glycerolipid metabolic process: cesB, pssA, psd, estA, GYO_RS25240, GYO_RS26090, ltaS1, estB, mprF, GYO_RS27600, fapR, plsX, cdsA, pgsA, plsY, ugtP, gpsA, GYO_RS38340
Phospholipid metabolism, and YutG/PgpA domain: pssA, psd, GYO_RS27600, fapR, plsX, cdsA, pgsA, plsY, gpsA, GYO_RS38340
CDP-alcohol phosphatidyltransferase, and YutG/PgpA domain: pssA, psd, cdsA, pgsA, GYO_RS38340
L28p-like, and Small ribosomal subunit rRNA binding: rpmJ, rpmB, rpmG, rpsT, rpmE
Phospholipid metabolism: GYO_RS27600, fapR, plsX, plsY, gpsA
Lipase EstA/Esterase EstB, and Methyl indole-3-acetate esterase activity: cesB, estA, GYO_RS25240, GYO_RS26090, estB
Mixed, incl. Cellular oxidant detoxification, and Pyruvate metabolism: GYO_RS24885, GYO_RS25665, GYO_RS26300, bcp, perR, katA, GYO_RS27610, pfeT, ykuU, ykuV, slp, sdaAB, sdaAA, GYO_RS32700, GYO_RS32705, sodC, msrB, msrA, GYO_RS34065, dsdA, GYO_RS34080, GYO_RS34085, GYO_RS34345, GYO_RS34660, sodA, GYO_RS35305, yraA, trx, GYO_RS36395, glcD, GYO_RS36405, GYO_RS36410, GYO_RS36600, ytgI, mrgA, pgoN, yvfH, GYO_RS39665, trxB, GYO_4185, glxA, katX, GYO_RS42075, ahpC, ahpF, GYO_RS42985
Cellular oxidant detoxification, and Thioredoxin: GYO_RS24885, GYO_RS25665, bcp, perR, katA, GYO_RS27610, pfeT, ykuU, ykuV, slp, GYO_RS32700, GYO_RS32705, sodC, msrB, msrA, sodA, yraA, trx, ytgI, mrgA, trxB, GYO_4185, katX, GYO_RS42075, ahpC, ahpF
Response to oxidative stress, and Thioredoxin domain: perR, katA, pfeT, ykuU, ykuV, slp, sodC, msrB, msrA, sodA, yraA, trx, ytgI, mrgA, trxB, katX, GYO_RS42075, ahpC, ahpF
Reactive oxygen species metabolic process, and Antioxidant: katA, sodC, sodA, yraA, trx, ytgI, trxB, katX, GYO_RS42075, ahpC, ahpF
Superoxide dismutase activity, and DJ-1/PfpI family: sodC, sodA, GYO_RS42075, ahpC, ahpF
Oxidoreductase activity, acting on a sulfur group of donors, disulfide as acceptor, and Peroxiredoxin, C-terminal: ykuU, ykuV, slp, msrB, msrA
Pyruvate metabolism, and Ammonia-lyase activity: GYO_RS26300, sdaAB, sdaAA, dsdA, GYO_RS34660, GYO_RS35305, GYO_RS36395, glcD, GYO_RS36405, GYO_RS36410, GYO_RS36600, pgoN, yvfH, GYO_RS39665, glxA, GYO_RS42985
Mixed, incl. Ammonia-lyase activity, and Aldo-keto reductase family 5G: GYO_RS26300, sdaAB, sdaAA, dsdA, GYO_RS34660, GYO_RS35305, GYO_RS36410, GYO_RS36600, pgoN, glxA, GYO_RS42985
Aldo-keto reductase family 5G, and Thiazole synthase activity: GYO_RS26300, GYO_RS36410, GYO_RS36600, pgoN, GYO_RS42985
Glycolate dehydrogenase activity, and Lactate transport: GYO_RS36395, glcD, GYO_RS36405, yvfH, GYO_RS39665
Mixed, incl. Acetoin biosynthetic process, and Inositol monophosphatase-like: GYO_RS23320, GYO_RS23325, GYO_RS23330, GYO_RS23335, GYO_RS23340, GYO_RS23345, bdhA, GYO_RS30255, GYO_RS30260, suhB, GYO_RS30275, GYO_RS32010, GYO_RS32345, GYO_2269, budA, alsS, alsR, GYO_RS42460
Mixed, incl. Acetoin biosynthetic process, and Alcohol dehydrogenase, zinc-type, conserved site: GYO_RS23320, GYO_RS23325, GYO_RS23335, GYO_RS23340, GYO_RS23345, bdhA, GYO_RS32345, GYO_2269, budA, alsS, alsR, GYO_RS42460
Acetoin biosynthetic process, and Alcohol dehydrogenase, zinc-type, conserved site: GYO_RS23335, bdhA, GYO_RS32345, budA, alsS, alsR, GYO_RS42460
Mixed, incl. SLC26A/SulP transporter, and Bile acid:sodium symporter: GYO_RS23320, GYO_RS23325, GYO_RS23340, GYO_RS23345, GYO_2269
Mixed, incl. Inositol monophosphatase-like, and Iron-sulphur cluster biosynthesis: GYO_RS23330, GYO_RS30255, GYO_RS30260, suhB, GYO_RS30275, GYO_RS32010
Mostly uncharacterized, incl. ABC transporter substrate-binding protein PnrA-like, and Peptidase M16, C-terminal: GYO_RS28470, GYO_RS28475, med, comZ, tepA, GYO_RS31360, GYO_RS31370, yfmF, yfmH, GYO_RS31395, GYO_RS31400, rodZ, cinA, ymdB, spoVS, nupN, nupO, nupP, nupQ, GYO_RS42570, GYO_4416, GYO_RS42590, GYO_4421
Mixed, incl. ABC transporter substrate-binding protein PnrA-like, and ABC transporter, permease: GYO_RS28470, GYO_RS28475, med, comZ, GYO_RS31370, nupN, nupO, nupP, nupQ, GYO_RS42570, GYO_4416, GYO_RS42590, GYO_4421
ABC transporter substrate-binding protein PnrA-like, and ABC transporter, permease: med, comZ, nupN, nupO, nupP, nupQ
UbiC transcription regulator-associated, and Extracellular region: GYO_RS31370, GYO_RS42570, GYO_4416, GYO_RS42590, GYO_4421
Mixed, incl. Peptidase M16, C-terminal, and YmfJ/YflH superfamily: yfmF, yfmH, GYO_RS31395, GYO_RS31400, rodZ, cinA
Mixed, incl. Spermidine biosynthetic process, and Endoribonuclease L-PSP: GYO_RS21740, GYO_RS21745, GYO_RS21750, darA, GYO_RS21765, yabA, GYO_RS21785, GYO_RS21790, rsmI, GYO_RS21810, GYO_RS21815, rnmV, ksgA, yabG, veg, sspF, GYO_0056, ridA, spoVG, speA, GYO_RS35185, GYO_RS35190, GYO_RS35205, GYO_RS35210, GYO_RS36560, nrdR, speD, GYO_3717, cggR, GYO_3720, speB, speE
Mixed, incl. Endoribonuclease L-PSP, and rRNA processing: GYO_RS21810, GYO_RS21815, rnmV, ksgA, yabG, veg, sspF, GYO_0056, ridA, spoVG, GYO_RS35185, GYO_RS35190, GYO_RS35205, GYO_RS35210, GYO_3717, cggR, GYO_3720
Mixed, incl. Ribonuclease M5 activity, and Ribosomal RNA adenine methyltransferase KsgA/Erm: GYO_RS21810, GYO_RS21815, rnmV, ksgA, yabG, sspF
Mixed, incl. Endoribonuclease L-PSP, and Negative regulation of small molecule metabolic process: GYO_0056, ridA, spoVG, GYO_RS35185, GYO_RS35190, GYO_RS35205, GYO_RS35210
Mixed, incl. Spermidine biosynthetic process, and Toxic anion resistance: GYO_RS21740, GYO_RS21745, GYO_RS21750, darA, GYO_RS21765, yabA, GYO_RS21785, GYO_RS21790, rsmI, speA, speD, speB, speE
